Flp/Tad pili in Dehalobacter CF

Genome GCF_000305815.1 (Clostridia); 7 of 12 orthologous groups present.

- CpaB, Flp/Tad pilus assembly protein CpaB/RcpC (COG3745): DCF50_RS00515 (WP_015042114.1, 253 aa), DCF50_RS00830 (WP_242824935.1, 256 aa), DCF50_RS01845 (WP_015042375.1, 248 aa), DCF50_RS06585 (WP_015043341.1, 275 aa), DCF50_RS06720 (WP_242825009.1, 237 aa)
- CpaE, Flp/Tad pilus assembly ATPase CpaE/TadZ, contains N-terminal REC/TadZ_N domain (COG4963): DCF50_RS01840 (WP_015042374.1, 406 aa)
- CpaF, Flp/Tad pilus assembly ATPase CpaF/TadA (COG4962): DCF50_RS00505 (WP_015042112.1, 474 aa), DCF50_RS00840 (WP_015042177.1, 474 aa), DCF50_RS01835 (WP_015042373.1, 456 aa), DCF50_RS06575 (WP_015045275.1, 454 aa), DCF50_RS06710 (WP_015043368.1, 464 aa)
- Flp, Flp/Tad pilus pilin protein Flp (COG3847): DCF50_RS01860 (WP_015042378.1, 60 aa)
- TadB, Flp/Tad pilus assembly platform protein TadB (COG4965): DCF50_RS00845 (WP_015042178.1, 318 aa), DCF50_RS01830 (WP_015042372.1, 315 aa), DCF50_RS06570 (WP_015045274.1, 309 aa), DCF50_RS06705 (WP_015043367.1, 304 aa), DCF50_RS15655 (WP_242824930.1, 198 aa)
- TadC, Flp/Tad pilus assembly platform protein TadC (COG2064): DCF50_RS00850 (WP_015042179.1, 301 aa), DCF50_RS01825 (WP_015042371.1, 313 aa), DCF50_RS06565 (WP_015043337.1, 290 aa)
- TadE, Flp/Tad pilus assembly protein TadE/TadG (TadG includes C-terminal von Willebrand factor A (vWFA) domain) (COG4961): DCF50_RS00480 (WP_015042106.1, 174 aa), DCF50_RS01855 (WP_015042377.1, 131 aa), DCF50_RS02115 (WP_015042433.1, 180 aa)
Not found in this genome: CpaA (COG4960), CpaC (COG4964), RcpB (COG6008), TadD (COG5010), TadF (COG6007)
